One subsystem of EMBL GEMs Bifidobacterium cuniculi LMG 10738, a genome-scale metabolic model of Bifidobacterium cuniculi LMG 10738: 16 reactions and 10 genes.
The model file names no subsystems; reactions are grouped by the subsystem or pathway that their identifiers have in BiGG, VMH, KEGG or MetaCyc, so a group may be only a fragment of its pathway.

reaction | equation | compartment | EC | gene rule | PMID
Acetolactate synthase | H+ + 2 Pyruvate -> (S)-2-Acetolactate + CO2 | cytosol | 2.2.1.6 | WP_033518695.1 and WP_081895577.1 | -
Ketol-acid reductoisomerase (2,3-dihydroxy-3-methylbutanoate) | (R)-2,3-Dihydroxy-3-methylbutanoate + Nicotinamide adenine dinucleotide phosphate <-> (S)-2-Acetolactate + H+ + Nicotinamide adenine dinucleotide phosphate - reduced | cytosol | 1.1.1.86 | WP_033515199.1 | -
Dihydroxy-acid dehydratase (2,3-dihydroxy-3-methylbutanoate) | (R)-2,3-Dihydroxy-3-methylbutanoate -> 3-Methyl-2-oxobutanoate + H2O | cytosol | 4.2.1.9 | WP_033515876.1 | -
2-isopropylmalate synthase | 3-Methyl-2-oxobutanoate + Acetyl-CoA + H2O -> 3-Carboxy-3-hydroxy-4-methylpentanoate + Coenzyme A + H+ | cytosol | 2.3.3.13 | WP_033517018.1 | -
2-isopropylmalate hydratase | 2-Isopropylmaleate + H2O <-> 3-Carboxy-3-hydroxy-4-methylpentanoate | cytosol | 4.2.1.33 | WP_033518084.1 and WP_033518086.1 | -
Valine transaminase | 2-Oxoglutarate + L-Valine <-> 3-Methyl-2-oxobutanoate + L-Glutamate | cytosol | 2.6.1.6 | WP_033518508.1 | -
Isoleucine transaminase | 2-Oxoglutarate + L-Isoleucine <-> (S)-3-Methyl-2-oxopentanoate + L-Glutamate | cytosol | 2.6.1.42 | WP_033518508.1 | -
Leucine transaminase | 2-Oxoglutarate + L-Leucine <-> 4-Methyl-2-oxopentanoate + L-Glutamate | cytosol | 2.6.1.67 | WP_033518508.1 | -
L leucine dehydrogenase | H2O + L-Leucine + Nicotinamide adenine dinucleotide <-> 4-Methyl-2-oxopentanoate + H+ + Nicotinamide adenine dinucleotide - reduced + Ammonium | cytosol | 1.4.1.9 | - | -
3-isopropylmalate dehydrogenase | 3-Carboxy-2-hydroxy-4-methylpentanoate + Nicotinamide adenine dinucleotide -> 3-Carboxy-4-methyl-2-oxopentanoate + H+ + Nicotinamide adenine dinucleotide - reduced | cytosol | 1.1.1.85 | WP_033518796.1 | -
2-Oxo-4-methyl-3-carboxypentanoate decarboxylation | 3-Carboxy-4-methyl-2-oxopentanoate + H+ -> 4-Methyl-2-oxopentanoate + CO2 | cytosol | 1.1.1.85 | none (spontaneous) | -
3-isopropylmalate dehydratase | 3-Carboxy-2-hydroxy-4-methylpentanoate <-> 2-Isopropylmaleate + H2O | cytosol | 4.2.1.33 | WP_033518084.1 and WP_033518086.1 | -
L-threonine deaminase | L-Threonine -> 2-Oxobutanoate + Ammonium | cytosol | 4.3.1.19 | WP_033518179.1 | -
2-aceto-2-hydroxybutanoate synthase | 2-Oxobutanoate + H+ + Pyruvate -> (S)-2-Aceto-2-hydroxybutanoate + CO2 | cytosol | 2.2.1.6 | - | -
Ketol-acid reductoisomerase (2-Acetolactate) | (S)-2-Aceto-2-hydroxybutanoate + H+ + Nicotinamide adenine dinucleotide phosphate - reduced <-> (R)-2,3-Dihydroxy-3-methylpentanoate + Nicotinamide adenine dinucleotide phosphate | cytosol | 1.1.1.86 | WP_033515199.1 | -
Dihydroxy-acid dehydratase (2,3-dihydroxy-3-methylpentanoate) | (R)-2,3-Dihydroxy-3-methylpentanoate -> (S)-3-Methyl-2-oxopentanoate + H2O | cytosol | 4.2.1.9 | WP_033515876.1 | -

Subsystem: Valine, leucine, and isoleucine metabolism